Organism: Ficus carica

Inferred computationally, by protein orthology, from the curated rice pathway; names of forms and residue numbers follow that pathway's proteins.

Steps (the source gives no order; links and order are inferred where one step's product is used by another):

Step 1: Formation of partially active CDKA:CycD complex
Reaction: FCD_00025038 + CycD → CDKA:CycD
Compartment: nucleoplasm
Where:
  CycD = any of FCD_00002917, Homologues of CycD3-2, Homologues of CycD4-1
  Homologues of CycD3-2 = any of FCD_00009613, FCD_00006252, FCD_00003927
  Homologues of CycD4-1 = any of FCD_00016955, FCD_00009143
  CDKA:CycD = complex of FCD_00025038, CycD
Followed by: step 2, step 3

Step 2: Formation of active Phospho-CDKA:CycD complex
Reaction: CDKA:CycD + ATP → Phospho-CDKA:CycD + ADP
Compartment: nucleoplasm
Catalyst: CAK:CycH-1, cyclin-dependent protein serine/threonine kinase activity (EC 2.7.11.22)
Where:
  Phospho-CDKA:CycD = complex of CycD, phospho-FCD_00025038
  phospho-FCD_00025038: with phosphorylated residue
  CAK:CycH-1 = complex of FCD_00025592, Ghost homologue of CycH-1

Step 3: Inactivation of CDKA:CycD complex by binding of CDK inhibitors
Reaction: FCD_00000309 + CDKA:CycD → CDKA:CycD:KRP
Compartment: nucleoplasm
Where:
  CDKA:CycD:KRP = complex of FCD_00000309, CDKA:CycD

Members (9): FCD_00000309, FCD_00002917, FCD_00003927, FCD_00006252, FCD_00009143, FCD_00009613, FCD_00016955, FCD_00025038, FCD_00025592

These steps make up the pathway: G1 phase
Plant Reactome R-FCR-9640760

Parent pathway: Mitosis